Protein export - Burkholderia diffusa
KEGG pathway bdf03060
Organism: Burkholderia diffusa (Prokaryotes > Bacteria > Betaproteobacteria > Burkholderia)
Genes are placed on KEGG's reference pathway by orthology. The organism may not use every step.
Class: Genetic Information Processing > Folding, sorting and degradation

## Genes
secY (WI26_01460): preprotein translocase subunit SecY [K03076]
WI26_01290: preprotein translocase subunit SecE [K03073]
WI26_10905: preprotein translocase subunit SecG [K03075]
WI26_03085: preprotein translocase subunit SecD [K03072]
WI26_03080: preprotein translocase subunit SecF [K03074]
WI26_03090: preprotein translocase subunit YajC [K03210]
WI26_15340: insertase [K03217]
secA (WI26_02385): preprotein translocase subunit SecA [K03070; EC 7.4.2.8]
WI26_13775: preprotein translocase subunit SecB [K03071]
WI26_02495: signal recognition particle [K03106; EC 3.6.5.4]
WI26_13555: signal recognition particle-docking protein FtsY [K03110]
tatA (WI26_01785): preprotein translocase subunit SecA [K03116]
tatB (WI26_01790): preprotein translocase [K03117]
WI26_01795: twin-arginine protein translocation system subunit TatC [K03118]
WI26_05180: S26 family signal peptidase [K03100; EC 3.4.21.89]
WI26_12140: signal peptidase II [K03101; EC 3.4.23.36]
